Organism: Burhinus bistriatus. Proteins placed by automatic annotation (unreviewed entries).

Sub-pathway: lanosterol from farnesyl diphosphate
Step 1 of 3: squalene synthase (EC 2.5.1.21). Genes: Fdft1 (BURBIS_R11122, A0A7K4T0F2)
  2 (2E,6E)-farnesyl diphosphate + NADH + H(+) = squalene + 2 diphosphate + NAD(+) [RHEA:32299]
  2 (2E,6E)-farnesyl diphosphate + NADPH + H(+) = squalene + 2 diphosphate + NADP(+) [RHEA:32295]
  2 (2E,6E)-farnesyl diphosphate = presqualene diphosphate + diphosphate [RHEA:22672]
  presqualene diphosphate + NADPH + H(+) = squalene + diphosphate + NADP(+) [RHEA:22232]
  presqualene diphosphate + NADH + H(+) = squalene + diphosphate + NAD(+) [RHEA:22228]
Step 2 of 3: squalene monooxygenase (EC 1.14.14.17). Genes: Sqle (BURBIS_R12940, A0A7K4SLE6)
  squalene + reduced [NADPH--hemoprotein reductase] + O2 = (S)-2,3-epoxysqualene + oxidized [NADPH--hemoprotein reductase] + H2O + H(+) [RHEA:25282]

Pathway: lanosterol biosynthesis (terpene metabolism) in Burhinus bistriatus.
